Riboflavin biosynthesis in Geomonas limicola

Class: Cofactor biosynthesis. Proteins placed by automatic annotation (unreviewed entries).

Sub-pathway: 2-hydroxy-3-oxobutyl phosphate from D-ribulose 5-phosphate
Step 1 of 1: 3,4-dihydroxy-2-butanone-4-phosphate synthase (EC 4.1.99.12); GTP cyclohydrolase II (EC 3.5.4.25). Genes: ribA (GMLC_16310, A0A6V8N653)
  D-ribulose 5-phosphate = (2S)-2-hydroxy-3-oxobutyl phosphate + formate + H(+) [RHEA:18457]
  GTP + 4 H2O = 2,5-diamino-6-hydroxy-4-(5-phosphoribosylamino)-pyrimidine + formate + 2 phosphate + 3 H(+) [RHEA:23704]

Sub-pathway: 5-amino-6-(D-ribitylamino)uracil from GTP
Step 2 of 4: diaminohydroxyphosphoribosylaminopyrimidine deaminase (EC 3.5.4.26); 5-amino-6-(5-phosphoribosylamino)uracil reductase (EC 1.1.1.193). Genes: ribD (GMLC_16330, A0A6V8N7Y5)
  2,5-diamino-6-hydroxy-4-(5-phosphoribosylamino)-pyrimidine + H2O + H(+) = 5-amino-6-(5-phospho-D-ribosylamino)uracil + NH4(+) [RHEA:21868]
  5-amino-6-(5-phospho-D-ribitylamino)uracil + NADP(+) = 5-amino-6-(5-phospho-D-ribosylamino)uracil + NADPH + H(+) [RHEA:17845]

Sub-pathway: riboflavin from 2-hydroxy-3-oxobutyl phosphate and 5-amino-6-(D-ribitylamino)uracil
Step 1 of 2: 6,7-dimethyl-8-ribityllumazine synthase (EC 2.5.1.78). Genes: ribH (GMLC_16300, A0A6V8N6F2)
  (2S)-2-hydroxy-3-oxobutyl phosphate + 5-amino-6-(D-ribitylamino)uracil = 6,7-dimethyl-8-(1-D-ribityl)lumazine + phosphate + 2 H2O + H(+) [RHEA:26152]
